MapMan bin: Protein biosynthesis > translation initiation > mRNA loading > mRNA unwinding factor (eIF4B)
Species: Ananas comosus
Database: MapMan bin assignment (PLAZA 5.0)
Identifier: 17.4.2.2
Parent bin: Protein biosynthesis > translation initiation > mRNA loading

Genes assigned to this bin (1):
- LOC109722977 (eukaryotic translation initiation factor 4B1-like)
